Organism: Pseudofrankia asymbiotica. Proteins placed by automatic annotation (unreviewed entries).

Sub-pathway: UDP-N-acetyl-alpha-D-glucosamine from N-acetyl-alpha-D-glucosamine 1-phosphate
Step 1 of 1: UDP-N-acetylglucosamine diphosphorylase (EC 2.7.7.23); glucosamine-1-phosphate N-acetyltransferase (EC 2.3.1.157). Genes: glmU (BL253_01370, A0A1V2ILV6)
  N-acetyl-alpha-D-glucosamine 1-phosphate + UTP + H(+) = UDP-N-acetyl-alpha-D-glucosamine + diphosphate [RHEA:13509]
  alpha-D-glucosamine 1-phosphate + acetyl-CoA = N-acetyl-alpha-D-glucosamine 1-phosphate + CoA + H(+) [RHEA:13725]

Pathway: UDP-N-acetyl-alpha-D-glucosamine biosynthesis (nucleotide-sugar biosynthesis) in Pseudofrankia asymbiotica.
